# Sphingolipid metabolism - Pseudoalteromonas rubra
KEGG pathway prr00600
Organism: Pseudoalteromonas rubra (Prokaryotes > Bacteria > other Gammaproteobacteria > Pseudoalteromonas)
Projected from a reference pathway through KEGG orthologs, so not all of it need apply to this organism.
Class: Metabolism > Lipid metabolism

## Reactions
Gangliotriaosylceramide-II3 sulfate => Lactosylceramide sulfate. Gangliotriaosylceramide-II3 sulfate + H2O <=> Lactosylceramide sulfate + N-Acetyl-D-galactosamine (R12963, EC 3.2.1.52). Catalysed by hexosaminidase: AT705_08170, AT705_10025, AT705_23940.
Globoside => alpha-D-Galactosyl-(1->4)-beta-D-galactosyl-(1->4)-beta-D-glucosyl-(1<->1)-ceramide. alpha-D-Galactosyl-(1->4)-beta-D-galactosyl-(1->4)-beta-D-glucosyl-(1<->1)-ceramide + N-Acetyl-D-galactosamine <=> Globoside + H2O (R04184, EC 3.2.1.52). Catalysed by hexosaminidase: AT705_08170, AT705_10025, AT705_23940.
N-Acetyl-D-galactosaminyl-(N-acetylneuraminyl)-D-galactosyl-D-glucosylceramide => GM3. N-Acetyl-D-galactosaminyl-(N-acetylneuraminyl)-D-galactosyl-D-glucosylceramide + H2O <=> GM3 + N-Acetyl-D-galactosamine (R04586, EC 3.2.1.52). Catalysed by hexosaminidase: AT705_08170, AT705_10025, AT705_23940.
GA2 => Lactosylceramide. GA2 + H2O <=> Lactosylceramide + N-Acetyl-D-galactosamine (R03492, EC 3.2.1.52). Catalysed by hexosaminidase: AT705_08170, AT705_10025, AT705_23940.
